One subsystem of Gut microbiome atlas model msp_0841, a genome-scale metabolic model of unclassified Oscillibacter (metagenomic species pangenome msp_0841): 7 reactions.
The model file names no subsystems; reactions are grouped by the subsystem or pathway that their identifiers have in BiGG, VMH, KEGG or MetaCyc, so a group may be only a fragment of its pathway.

reaction | equation | compartment | EC | gene rule | PMID
4-Hydroxy-2-oxoglutarate glyoxylate-lyase | 4-Hydroxy-2-oxoglutarate => Pyruvate + Glyoxalate | cytosol | 4.1.3.16, 4.1.1.3, 4.1.2.14 | - | -
Glycolate:NADP+ oxidoreductase | NADPH + Glyoxalate + H+ => NADP + Glycolate | cytosol | 1.1.1.79, 1.1.1.26 | - | -
(S)-2-Hydroxy-acid:oxygen 2-oxidoreductase | O2 + Glycolate => H2O2 + Glyoxalate | cytosol | 1.1.3.15 | - | -
Formate:NAD+ oxidoreductase | NAD + Formate => NADH + CO2 | cytosol | 1.2.1.2 | - | -
glycolaldehyde:NAD+ oxidoreductase | H2O + NAD + Glycolaldehyde => NADH + 2 H+ + Glycolate | cytosol | 1.2.1.21 | - | -
2-Phosphoglycolate phosphohydrolase | H2O + 2-Phosphoglycolate => Phosphate + H+ + Glycolate | cytosol | 3.1.3.18 | - | -
L-Glutamate:ferredoxin oxidoreductase (transaminating) | 2-Oxoglutarate + L-Glutamine + 2 H+ + 2 Reducedferredoxin => 2 L-Glutamate + 2 Oxidizedferredoxin | cytosol | 1.4.7.1 | - | -

Subsystem: Glyoxylate and dicarboxylate metabolism